RNA biosynthesis > transcriptional regulation > transcription factor (DPB3)
Chara braunii, MapMan bin assignment (PLAZA 5.0)

Identifier: 15.5.48
Parent bin: RNA biosynthesis > transcriptional regulation

Genes assigned to this bin (1):
- CBR_g30333
